Protoporphyrin-IX biosynthesis in Nocardioides aurantiacus

Class: Porphyrin-containing compound metabolism. Proteins placed by automatic annotation (unreviewed entries).

Sub-pathway: 5-aminolevulinate from L-glutamyl-tRNA(Glu)
Step 1 of 2: glutamyl-tRNA reductase (EC 1.2.1.70). Genes: hemA (EDD33_0315, A0A3N2CPP4)
  (S)-4-amino-5-oxopentanoate + tRNA(Glu) + NADP(+) = L-glutamyl-tRNA(Glu) + NADPH + H(+) [RHEA:12344]
Step 2 of 2: glutamate-1-semialdehyde 2,1-aminomutase (EC 5.4.3.8). Genes: hemL (EDD33_0320, A0A3N2CPP7)
  (S)-4-amino-5-oxopentanoate = 5-aminolevulinate [RHEA:14265]

Sub-pathway: coproporphyrinogen-III from 5-aminolevulinate
Step 1 of 4: porphobilinogen synthase (EC 4.2.1.24). Genes: EDD33_0318 (A0A3N2CPQ6)
  2 5-aminolevulinate = porphobilinogen + 2 H2O + H(+) [RHEA:24064]
Step 4 of 4: uroporphyrinogen decarboxylase (EC 4.1.1.37). Genes: hemE (EDD33_1328, A0A3N2CSY9)
  uroporphyrinogen III + 4 H(+) = coproporphyrinogen III + 4 CO2 [RHEA:19865]
